Dimethylallyl diphosphate biosynthesis in Solemya velum gill symbiont

Class: Isoprenoid biosynthesis. Proteins placed by automatic annotation (unreviewed entries).

Sub-pathway: dimethylallyl diphosphate from (2E)-4-hydroxy-3-methylbutenyl diphosphate
Step 1 of 1: 4-hydroxy-3-methylbut-2-enyl diphosphate reductase (EC 1.17.7.4). Genes: ispH (JV46_25680, A0A0B0HAS6)
  isopentenyl diphosphate + 2 oxidized [2Fe-2S]-[ferredoxin] + H2O = (2E)-4-hydroxy-3-methylbut-2-enyl diphosphate + 2 reduced [2Fe-2S]-[ferredoxin] + 2 H(+) [RHEA:24488]
  dimethylallyl diphosphate + 2 oxidized [2Fe-2S]-[ferredoxin] + H2O = (2E)-4-hydroxy-3-methylbut-2-enyl diphosphate + 2 reduced [2Fe-2S]-[ferredoxin] + 2 H(+) [RHEA:24825]
